Alginate biosynthesis in Aquipseudomonas guryensis

Class: Glycan biosynthesis. Proteins placed by automatic annotation (unreviewed entries).

Member: GDP-mannose 6-dehydrogenase (EC 1.1.1.132). Genes: H3H45_10770 (A0A7W4DBT2)
  GDP-alpha-D-mannose + 2 NAD(+) + H2O = GDP-alpha-D-mannuronate + 2 NADH + 3 H(+) [RHEA:21728]
Member: mannuronan 5-epimerase (EC 5.1.3.37). Genes: H3H45_11420 (A0A7W4H3V6)
  [(1->4)-beta-D-mannuronosyl](n) = [alginate](n) [RHEA:45572]
Other members. Genes: H3H45_06710 (A0A7W4DAD7), H3H45_07075 (A0A7W4DAG2), H3H45_07100 (A0A7W4DAG5), H3H45_07095 (A0A7W4DAH8), H3H45_07090 (A0A7W4DAH9), H3H45_07085 (A0A7W4DAI2)
